Tryptophan metabolism in Lelliottia amnigena
Subsystem of Lelliottia_amnigena_S43_bc43_testmultiplegenomes (TheMEMOLab/SalmonMicrobialGenomeAtlas_SMGA), a genome-scale metabolic model of Lelliottia amnigena. It holds 9 reactions and 16 genes.

reaction | equation | compartment | EC | gene rule | PMID
ACACT1r: Acetyl Coenzyme A C-Acetyltransferase | 2 Acetyl-CoA <-> Acetoacetyl-CoA + Coenzyme A | cytosol | 2.3.1.9 | (Lelliottia_amnigena_S43_bc43__testmultiplegenomes.RAST.CDS.3394 or Lelliottia_amnigena_S43_bc43__testmultiplegenomes.RAST.CDS.3393 or Lelliottia_amnigena_S43_bc43__testmultiplegenomes.RAST.CDS.3395) or (Lelliottia_amnigena_S43_bc43__testmultiplegenomes.RAST.CDS.4770 or Lelliottia_amnigena_S43_bc43__testmultiplegenomes.RAST.CDS.2560 or Lelliottia_amnigena_S43_bc43__testmultiplegenomes.RAST.CDS.2561) | -
ANS: anthranilate synthase | chorismate + L-glutamine -> anthranilate + L-glutamate + proton + Pyruvate | cytosol | 4.1.3.27 | (Lelliottia_amnigena_S43_bc43__testmultiplegenomes.RAST.CDS.2091 or Lelliottia_amnigena_S43_bc43__testmultiplegenomes.RAST.CDS.2090) and (Lelliottia_amnigena_S43_bc43__testmultiplegenomes.RAST.CDS.2089 or Lelliottia_amnigena_S43_bc43__testmultiplegenomes.RAST.CDS.2087 or Lelliottia_amnigena_S43_bc43__testmultiplegenomes.RAST.CDS.2088) | -
ANPRT: anthranilate phosphoribosyltransferase | anthranilate + 5-Phospho-alpha-D-ribose 1-diphosphate -> Diphosphate + N-(5-Phospho-D-ribosyl)anthranilate | cytosol | 2.4.2.18 | Lelliottia_amnigena_S43_bc43__testmultiplegenomes.RAST.CDS.2091 or Lelliottia_amnigena_S43_bc43__testmultiplegenomes.RAST.CDS.2090 | -
PRAI: phosphoribosylanthranilate isomerase | N-(5-Phospho-D-ribosyl)anthranilate <-> 1-(2-Carboxyphenylamino)-1-deoxy-D-ribulose 5-phosphate | cytosol | 5.3.1.24 | Lelliottia_amnigena_S43_bc43__testmultiplegenomes.RAST.CDS.2092 or Lelliottia_amnigena_S43_bc43__testmultiplegenomes.RAST.CDS.2093 | -
IGPS: indole-3-glycerol-phosphate synthase | 1-(2-Carboxyphenylamino)-1-deoxy-D-ribulose 5-phosphate + proton -> C-(3-Indolyl)-glycerol 3-phosphate + Carbon dioxide + Water | cytosol | 4.1.1.48 | Lelliottia_amnigena_S43_bc43__testmultiplegenomes.RAST.CDS.2092 or Lelliottia_amnigena_S43_bc43__testmultiplegenomes.RAST.CDS.2093 | -
TRPS1: tryptophan synthase (indoleglycerol phosphate) | C-(3-Indolyl)-glycerol 3-phosphate + L-serine -> Glyceraldehyde 3-phosphate + Water + L-tryptophan | cytosol | 4.2.1.20 | (Lelliottia_amnigena_S43_bc43__testmultiplegenomes.RAST.CDS.2096 or Lelliottia_amnigena_S43_bc43__testmultiplegenomes.RAST.CDS.2095) and Lelliottia_amnigena_S43_bc43__testmultiplegenomes.RAST.CDS.2094 | -
TRPS3r: (1S,2R)-1-C-(indol-3-yl)glycerol 3-phosphate | C-(3-Indolyl)-glycerol 3-phosphate <-> Glyceraldehyde 3-phosphate + Indole | cytosol | - | (Lelliottia_amnigena_S43_bc43__testmultiplegenomes.RAST.CDS.2096 or Lelliottia_amnigena_S43_bc43__testmultiplegenomes.RAST.CDS.2095) and Lelliottia_amnigena_S43_bc43__testmultiplegenomes.RAST.CDS.2094 | -
TRPS2: tryptophan synthase (indole) | Indole + L-serine -> Water + L-tryptophan | cytosol | 4.2.1.122, 4.2.1.20 | (Lelliottia_amnigena_S43_bc43__testmultiplegenomes.RAST.CDS.2095 or Lelliottia_amnigena_S43_bc43__testmultiplegenomes.RAST.CDS.2096) and Lelliottia_amnigena_S43_bc43__testmultiplegenomes.RAST.CDS.2094 | -
ANS2: anthranilate synthase 2 | chorismate + Ammonium -> anthranilate + Water + proton + Pyruvate | cytosol | 4.1.3.27 | (Lelliottia_amnigena_S43_bc43__testmultiplegenomes.RAST.CDS.2089 or Lelliottia_amnigena_S43_bc43__testmultiplegenomes.RAST.CDS.2087 or Lelliottia_amnigena_S43_bc43__testmultiplegenomes.RAST.CDS.2088) and (Lelliottia_amnigena_S43_bc43__testmultiplegenomes.RAST.CDS.2090 or Lelliottia_amnigena_S43_bc43__testmultiplegenomes.RAST.CDS.2091) | -